Pathway: Carbon fixation in photosynthetic organisms - Purpureocillium lilacinum
KEGG pathway plj00710
Organism: Purpureocillium lilacinum (Eukaryotes > Fungi > Ascomycetes > Sordariomycetes)
The steps and any description are KEGG's general ones. This genome's genes are matched to them by orthology.
Class: Metabolism > Energy metabolism

[Reductive pentose phosphate cycle (Calvin cycle) (module M00165, partly present)]
1) CO2 + D-Ribulose 1,5-bisphosphate => 3-Phospho-D-glycerate. Reaction R00024. No gene is listed for this step.
2) 3-Phospho-D-glycerate => 3-Phospho-D-glyceroyl phosphate. ATP + 3-Phospho-D-glycerate <=> ADP + 3-Phospho-D-glyceroyl phosphate (R01512, EC 2.7.2.3). Catalysed by phosphoglycerate kinase: PLICBS_006658 (28892689).
3) 3-Phospho-D-glyceroyl phosphate => D-Glyceraldehyde 3-phosphate. D-Glyceraldehyde 3-phosphate + Orthophosphate + NAD+ <=> 3-Phospho-D-glyceroyl phosphate + NADH + H+ (R01061, EC 1.2.1.12). Catalysed by glyceraldehyde 3-phosphate dehydrogenase (phosphorylating): PLICBS_008450 (28889076).
4) D-Glyceraldehyde 3-phosphate <=> Glycerone phosphate (R01015, EC 5.3.1.1). Catalysed by triosephosphate isomerase (TIM): PLICBS_003101 (28887883), PLICBS_010468 (28891458).
5) D-Glyceraldehyde 3-phosphate + Glycerone phosphate => D-Fructose 1,6-bisphosphate. D-Fructose 1,6-bisphosphate <=> Glycerone phosphate + D-Glyceraldehyde 3-phosphate (R01068, EC 4.1.2.13). Catalysed by fructose-bisphosphate aldolase, class II: PLICBS_006872 (28885302).
6) D-Fructose 1,6-bisphosphate => D-Fructose 6-phosphate. D-Fructose 1,6-bisphosphate + H2O <=> D-Fructose 6-phosphate + Orthophosphate (R00762, EC 3.1.3.11). Catalysed by fructose-1,6-bisphosphatase I: PLICBS_007695 (28886210), PLICBS_003859 (90642801).
7) D-Fructose 6-phosphate + D-Glyceraldehyde 3-phosphate <=> D-Erythrose 4-phosphate + D-Xylulose 5-phosphate (R01067, EC 2.2.1.1). Catalysed by transketolase: PLICBS_010425 (28891508).
8) D-Erythrose 4-phosphate + Glycerone phosphate => Sedoheptulose 1,7-bisphosphate. Sedoheptulose 1,7-bisphosphate <=> Glycerone phosphate + D-Erythrose 4-phosphate (R01829, EC 4.1.2.13). Catalysed by fructose-bisphosphate aldolase, class II: PLICBS_006872.
9) From the product of step 7: D-Erythrose 4-phosphate + D-Fructose 6-phosphate => Sedoheptulose 7-phosphate + D-Glyceraldehyde 3-phosphate. Sedoheptulose 7-phosphate + D-Glyceraldehyde 3-phosphate <=> D-Erythrose 4-phosphate + D-Fructose 6-phosphate (R08575, EC 2.2.1.2). Catalysed by transaldolase: PLICBS_001651 (28882313), PLICBS_008874 (28889699), PLICBS_010287 (28891664).
10) From the product of step 8: Sedoheptulose 1,7-bisphosphate => Sedoheptulose 7-phosphate. Sedoheptulose 1,7-bisphosphate + H2O <=> Sedoheptulose 7-phosphate + Orthophosphate (R01845, EC 3.1.3.37). Catalysed by sedoheptulose-bisphosphatase: PLICBS_002316 (28887012).
11) Sedoheptulose 7-phosphate + D-Glyceraldehyde 3-phosphate <=> D-Ribose 5-phosphate + D-Xylulose 5-phosphate (R01641, EC 2.2.1.1). Catalysed by transketolase: PLICBS_010425.
12) D-Ribose 5-phosphate <=> D-Ribulose 5-phosphate (R01056, EC 5.3.1.6). Catalysed by ribose 5-phosphate isomerase A: PLICBS_004688 (28890991); ribose 5-phosphate isomerase B: PLICBS_010467 (28891459).
13) From the product of step 11: D-Xylulose 5-phosphate => D-Ribulose 5-phosphate. D-Ribulose 5-phosphate <=> D-Xylulose 5-phosphate (R01529, EC 5.1.3.1). Catalysed by ribulose-phosphate 3-epimerase: PLICBS_002374 (28887077).
14) D-Ribulose 5-phosphate => D-Ribulose 1,5-bisphosphate. Reaction R01523. No gene is listed for this step.

[C4-dicarboxylic acid cycle, phosphoenolpyruvate carboxykinase type (module M00170, partly present)]
1) Phosphoenolpyruvate => Oxaloacetate. Reaction R00345. No gene is listed for this step.
2) Oxaloacetate <=> L-Aspartate. L-Aspartate + 2-Oxoglutarate <=> Oxaloacetate + L-Glutamate (R00355, EC 2.6.1.1). Catalysed by aspartate aminotransferase, cytoplasmic: PLICBS_000849 (28883154); aspartate aminotransferase, mitochondrial: PLICBS_009225 (28888796).
3) L-Aspartate <=> Oxaloacetate. Reaction R00355 (PLICBS_000849, PLICBS_009225), as in step 2 of module M00170.
4) Oxaloacetate => Phosphoenolpyruvate. ATP + Oxaloacetate <=> ADP + Phosphoenolpyruvate + CO2 (R00341, EC 4.1.1.49). Catalysed by phosphoenolpyruvate carboxykinase (ATP): PLICBS_006004 (28884791).

[Further reactions]
- Oxaloacetate => (S)-Malate. (S)-Malate + NAD+ <=> Oxaloacetate + NADH + H+ (R00342, EC 1.1.1.37). Catalysed by malate dehydrogenase: PLICBS_002284 (28886973), PLICBS_010484 (28891438).
- Pyruvate <=> L-Alanine. L-Alanine + 2-Oxoglutarate <=> Pyruvate + L-Glutamate (R00258, EC 2.6.1.2). Catalysed by alanine transaminase: PLICBS_006053 (28884850).
- (S)-Malate <=> Pyruvate + CO2. (S)-Malate + NADP+ <=> Pyruvate + CO2 + NADPH + H+ (R00216, EC 1.1.1.40). Catalysed by malate dehydrogenase (oxaloacetate-decarboxylating)(NADP+): PLICBS_009357 (28890019).
